Organism: Brassica oleracea
Source: MapMan bin assignment (PLAZA 5.0)

Genes assigned to this bin (14):
BolC3t14000H, BolC7t42431H, BolC3t21587H, BolC3t17607H, BolC2t06917H, BolC6t36807H, BolC7t41699H, BolC3t16925H, BolC4t27245H, BolC3t16907H, BolC9t57657H, BolC3t15516H, BolC4t23158H, BolC3t14560H

MapMan bin: Protein homeostasis > protein quality control > Hsp60 chaperone system > chaperone (Hsp60)
Identifier: 19.1.7.1
Parent bin: Protein homeostasis > protein quality control > Hsp60 chaperone system
